Cell cycle organisation > DNA replication > preinitiation > chromatin stabilizing factor (TSK)
Triticum dicoccoides, MapMan bin assignment (PLAZA 5.0)

Identifier: 13.2.1.7
Parent bin: Cell cycle organisation > DNA replication > preinitiation

Genes assigned to this bin (2):
- LOC119318183 (protein TONSOKU-like)
- LOC119323484 (protein TONSOKU-like)
